Nicotinate and nicotinamide metabolism - Trichothermofontia sichuanensis
KEGG pathway tsz00760
Organism: Trichothermofontia sichuanensis (Prokaryotes > Bacteria > Cyanobacteriota > Trichothermofontia)
Derived from the reference map by orthology, which does not show that the pathway is active here.
Class: Metabolism > Metabolism of cofactors and vitamins

[NAD biosynthesis, aspartate => quinolinate => NAD (module M00115, complete in this genome)]
(1) L-Aspartate => Iminoaspartate. L-Aspartate + Oxygen <=> Iminoaspartate + Hydrogen peroxide (R00481, EC 1.4.3.16). Catalysed by L-aspartate oxidase: nadB (OOK60_16790).
(2) Iminoaspartate => Quinolinate. Quinolinate + 2 H2O + Orthophosphate <=> Iminoaspartate + Glycerone phosphate (R04292, EC 2.5.1.72). Catalysed by quinolinate synthase: nadA (OOK60_17915).
(3) Quinolinate => Nicotinate D-ribonucleotide. Nicotinate D-ribonucleotide + Diphosphate + CO2 <=> Quinolinate + 5-Phospho-alpha-D-ribose 1-diphosphate (R03348, EC 2.4.2.19). Catalysed by nicotinate-nucleotide pyrophosphorylase (carboxylating): nadC (OOK60_10640).
(4) Nicotinate D-ribonucleotide <=> Deamino-NAD+. ATP + Nicotinate D-ribonucleotide <=> Diphosphate + Deamino-NAD+ (R03005, EC 2.7.7.18). Catalysed by nicotinate-nucleotide adenylyltransferase: OOK60_15130.
(5) Deamino-NAD+ => NAD+. ATP + Deamino-NAD+ + Ammonia <=> AMP + Diphosphate + NAD+ (R00189, EC 6.3.1.5). Catalysed by NAD+ synthase: nadE (OOK60_01440). Alternatively: ATP + Deamino-NAD+ + L-Glutamine + H2O <=> AMP + Diphosphate + NAD+ + L-Glutamate (R00257, EC 6.3.5.1). Catalysed by NAD+ synthase (glutamine-hydrolysing): OOK60_02130.

[Further reactions]
  Succinate semialdehyde => Succinate. Succinate semialdehyde + NAD+ + H2O <=> Succinate + NADH + H+ (R00713, EC 1.2.1.16). Catalysed by succinate-semialdehyde dehydrogenase / glutarate-semialdehyde dehydrogenase: OOK60_02010.
  Succinate semialdehyde => Succinate. Succinate semialdehyde + NADP+ + H2O <=> Succinate + NADPH + H+ (R00714, EC 1.2.1.16, 1.2.1.79). Catalysed by succinate-semialdehyde dehydrogenase / glutarate-semialdehyde dehydrogenase: OOK60_02010.
  Nicotinate D-ribonucleotide <=> Nicotinate. Nicotinate D-ribonucleotide + Diphosphate + ADP + Orthophosphate <=> Nicotinate + 5-Phospho-alpha-D-ribose 1-diphosphate + ATP + H2O + H+ (R01724, EC 6.3.4.21). Catalysed by nicotinate phosphoribosyltransferase: OOK60_01110.
  Nicotinate D-ribonucleotide => Nicotinate D-ribonucleoside. Nicotinate D-ribonucleotide + H2O <=> Nicotinate D-ribonucleoside + Orthophosphate (R03346, EC 3.1.3.5). Catalysed by 5'/3'-nucleotidase: surE (OOK60_05850), surE (OOK60_11740).
  Nicotinamide D-ribonucleotide <=> NAD+. ATP + Nicotinamide D-ribonucleotide <=> Diphosphate + NAD+ (R00137, EC 2.7.7.18). Catalysed by nicotinate-nucleotide adenylyltransferase: OOK60_15130.
  NAD+ => NADP+. ATP + NAD+ <=> ADP + NADP+ (R00104, EC 2.7.1.23). Catalysed by NAD+ kinase: OOK60_01140, OOK60_03535.
  NAD+ <=> NADP+. NADPH + NAD+ + H+ <=> NADP+ + NADH + H+ (R13176, EC 7.1.1.1). Catalysed by proton-translocating NAD(P)+ transhydrogenase subunit alpha: OOK60_18730, OOK60_18735; proton-translocating NAD(P)+ transhydrogenase subunit beta: OOK60_18725.
  Nicotinamide D-ribonucleotide => Nicotinamide-beta-riboside. Nicotinamide D-ribonucleotide + H2O <=> Nicotinamide-beta-riboside + Orthophosphate (R02323, EC 3.1.3.5). Catalysed by 5'/3'-nucleotidase: surE.

[Modules complete in this genome]
  NAD biosynthesis, aspartate => quinolinate => NAD (M00115)
